Bacterial secretion system - Clostridium perfringens ATCC 13124
KEGG pathway cpf03070
Organism: Clostridium perfringens ATCC 13124 (Prokaryotes > Bacteria > Clostridia > Clostridium)
The steps and any description are KEGG's general ones. This genome's genes are matched to them by orthology.
Class: Environmental Information Processing > Membrane transport

Genes
* secD (CPF_2197): protein-export membrane protein SecD [K03072]
* secF (CPF_2196): protein-export membrane protein SecF [K03074]
* secE (CPF_2728): preprotein translocase, SecE subunit [K03073]
* secG (CPF_1503): preprotein translocase, SecG subunit [K03075]
* secY (CPF_2694): preprotein translocase, SecY subunit [K03076]
* CPF_0405: preprotein translocase, YajC subunit [K03210]
* yajC (CPF_2200): preprotein translocase, YajC subunit [K03210]
* CPF_2964: putative preprotein translocase subunit [K03210]
* oxaA (CPF_2994): membrane protein OxaA [K03217]
* secA (CPF_2429): preprotein translocase, SecA subunit [K03070; EC 7.4.2.8]
* ftsY (CPF_1969): signal recognition particle-docking protein FtsY [K03110]
* ffh (CPF_1967): signal recognition particle protein [K03106; EC 3.6.5.4]
